L-threonine biosynthesis in Lachnellula cervina

Class: Amino-acid biosynthesis. Proteins placed by automatic annotation (unreviewed entries).

Sub-pathway: L-threonine from L-aspartate
Step 2 of 5: aspartate-semialdehyde dehydrogenase (EC 1.2.1.11). Genes: LCER1_G000849 (A0A7D8UTI9)
  L-aspartate 4-semialdehyde + phosphate + NADP(+) = 4-phospho-L-aspartate + NADPH + H(+) [RHEA:24284]
Step 3 of 5: homoserine dehydrogenase (EC 1.1.1.3). Genes: LCER1_G003641 (A0A7D8USB5)
  L-homoserine + NADP(+) = L-aspartate 4-semialdehyde + NADPH + H(+) [RHEA:15761]
Step 4 of 5: homoserine kinase (EC 2.7.1.39). Genes: THR1 (LCER1_G001265, A0A7D8YSU8)
  L-homoserine + ATP = O-phospho-L-homoserine + ADP + H(+) [RHEA:13985]
Step 5 of 5: threonine synthase (EC 4.2.3.1). Genes: thrc (LCER1_G001839, A0A7D8YQ55)
  O-phospho-L-homoserine + H2O = L-threonine + phosphate [RHEA:10840]
